# Oxidative phosphorylation - Botrimarina mediterranea
KEGG pathway bmei00190
Organism: Botrimarina mediterranea (Prokaryotes > Bacteria > Planctomycetota > Botrimarina)
Projected from a reference pathway through KEGG orthologs, so not all of it need apply to this organism.
Class: Metabolism > Energy metabolism

## Reactions
Succinate + Quinone => Fumarate + Hydroquinone. Quinone + Succinate <=> Hydroquinone + Fumarate (R02164, EC 1.3.5.1). Catalysed by succinate dehydrogenase flavoprotein subunit: frdA (Spa11_02230); succinate dehydrogenase iron-sulfur subunit: frdB (Spa11_02250); succinate dehydrogenase cytochrome b subunit: sdhC (Spa11_02220).
Ubiquinone + NADH + H+ => Ubiquinol + NAD+. Ubiquinone + NADH + H+ + 4 H+ <=> Ubiquinol + NAD+ + 4 H+ (R11945, EC 7.1.1.2). Catalysed by NADH-quinone oxidoreductase subunit A: ndhC (Spa11_12960); NADH-quinone oxidoreductase subunit B: nqo6 (Spa11_31060); NADH-quinone oxidoreductase subunit C: ndhJ (Spa11_12970); NADH-quinone oxidoreductase subunit D: nuoD (Spa11_12980); NADH-quinone oxidoreductase subunit H: nuoH (Spa11_05330); NADH-quinone oxidoreductase subunit I: ndhI (Spa11_12950); NADH-quinone oxidoreductase subunit K: nuoK (Spa11_05310); NADH-quinone oxidoreductase subunit L: nuoL_1 (Spa11_05300); NADH-quinone oxidoreductase subunit M: nuoM (Spa11_05290); NADH-quinone oxidoreductase subunit N: nuoN (Spa11_05280); NAD(P)H-quinone oxidoreductase subunit 6: nuoJ (Spa11_05320).

## Other genes on the map
yjlD (Spa11_12900): NADH dehydrogenase-like protein YjlD [K03885; EC 1.6.5.9]
Spa11_37230: NADH dehydrogenase-like protein [K03885; EC 1.6.5.9]
ctaB2 (Spa11_30660): Protoheme IX farnesyltransferase 2 [K02257; EC 2.5.1.141]
Spa11_45270: hypothetical protein [K02277; EC 7.1.1.9]
ctaD_2 (Spa11_45290): Cytochrome c oxidase subunit 1 [K02274; EC 7.1.1.9]
ctaD_1 (Spa11_35180): Cytochrome c oxidase subunit 1 [K15408; EC 7.1.1.9]
ctaC_1 (Spa11_35190): Cytochrome c oxidase subunit 2 precursor [K02275; EC 7.1.1.9]
ctaC_2 (Spa11_45300): Cytochrome c oxidase subunit 2 precursor [K02275; EC 7.1.1.9]
ctaA (Spa11_30670): Heme A synthase [K02259; EC 1.17.99.9]
Spa11_23500: hypothetical protein [K15862; EC 7.1.1.9]
ccoP2 (Spa11_23480): Cbb3-type cytochrome c oxidase subunit CcoP2 [K00406]
appC (Spa11_35630): Cytochrome bd-II ubiquinol oxidase subunit 1 [K00425; EC 7.1.1.7]
cydB (Spa11_35640): Cytochrome bd-I ubiquinol oxidase subunit 2 [K00426; EC 7.1.1.7]
atpA (Spa11_17420): ATP synthase subunit alpha [K02111; EC 7.1.2.2, 7.2.2.1]
atpD (Spa11_17400): ATP synthase subunit beta [K02112; EC 7.1.2.2, 7.2.2.1]
atpG (Spa11_17410): ATP synthase gamma chain [K02115]
atpH (Spa11_17430): ATP synthase subunit delta, sodium ion specific [K02113]
atpC (Spa11_17390): ATP synthase epsilon chain, sodium ion specific [K02114]
atpB (Spa11_17460): ATP synthase subunit a [K02108]
atpF (Spa11_17440): ATP synthase subunit b precursor [K02109]
atpE (Spa11_17450): ATP synthase subunit c [K02110]
ppa (Spa11_25990): Inorganic pyrophosphatase [K01507; EC 3.6.1.1]
ppk (Spa11_07550): Polyphosphate kinase [K00937; EC 2.7.4.1]

## Modules complete in this genome
Cytochrome c oxidase, prokaryotes (M00155)
F-type ATPase, prokaryotes and chloroplasts (M00157)
